Organism: Thermaerobacillus caldiproteolyticus. Proteins placed by automatic annotation (unreviewed entries).

Other members. Genes: HNR31_002900 (A0A7V9Z8V0)

Pathway: hopanoid biosynthesis (secondary metabolite biosynthesis) in Thermaerobacillus caldiproteolyticus.
